# Protein export - Proteus penneri
KEGG pathway ppee03060
Organism: Proteus penneri (Prokaryotes > Bacteria > Enterobacteria > Proteus)
Projected from a reference pathway through KEGG orthologs, so not all of it need apply to this organism.
Only part of this genome's gene assignments is listed here.
Class: Genetic Information Processing > Folding, sorting and degradation

[Genes]
ffs (I6G31_05890): signal recognition particle 4.5S RNA [K01983]
secA (I6G31_14415): preprotein translocase subunit SecA [K03070; EC 7.4.2.8]
secB (I6G31_09400): preprotein translocase subunit SecB [K03071]
secD (I6G31_06125): preprotein translocase subunit SecD [K03072]
secE (I6G31_11135): preprotein translocase subunit SecE [K03073]
secF (I6G31_06120): preprotein translocase subunit SecF [K03074]
secG (I6G31_07905): preprotein translocase subunit SecG [K03075]
secY (I6G31_08635): preprotein translocase subunit SecY [K03076]
lepB (I6G31_14995): signal peptidase I [K03100; EC 3.4.21.89]
lspA (I6G31_06395): signal peptidase II [K03101; EC 3.4.23.36]
ffh (I6G31_04845): signal recognition particle protein [K03106; EC 3.6.5.4]
ftsY (I6G31_07050): fused signal recognition particle receptor [K03110]
tatA (I6G31_07385): sec-independent protein translocase protein TatA [K03116]
tatB (I6G31_07380): sec-independent protein translocase protein TatB [K03117]
tatC (I6G31_07375): sec-independent protein translocase protein TatC [K03118]
yajC (I6G31_06130): preprotein translocase subunit YajC [K03210]
yidC (I6G31_09635): YidC/Oxa1 family membrane protein insertase [K03217]
secM (I6G31_14410): secretion monitor [K13301]
